# Protein modification > phosphorylation > protein tyrosine phosphatase (PTP) superfamily > PTP phosphatase (LMW)

Organism: Zea mays
Source: MapMan bin assignment (MapMan store resource 537)

Genes assigned to this bin (2):
- LOC100283495 (low molecular weight protein-tyrosine-phosphatase slr0328)
- Zm00001d046049

Identifier: 18.4.24.2
Parent bin: Protein modification > phosphorylation > protein tyrosine phosphatase (PTP) superfamily
